Ectoine biosynthesis in Brevibacillus laterosporus LMG 15441

Class: Amine and polyamine biosynthesis. Proteins placed by automatic annotation (unreviewed entries).

Sub-pathway: L-ectoine from L-aspartate 4-semialdehyde
Step 1 of 3: diaminobutyrate--2-oxoglutarate transaminase (EC 2.6.1.76). Genes: BRLA_c026490 (A0A075R705)
  L-2,4-diaminobutanoate + 2-oxoglutarate = L-aspartate 4-semialdehyde + L-glutamate [RHEA:11160]
